EMBL GEMs Sphingopyxis indica DS15: Fatty acid activation
Organism: Sphingopyxis indica DS15
4 reactions and 5 genes.
The model file names no subsystems; reactions are grouped by the subsystem or pathway that their identifiers have in BiGG, VMH, KEGG or MetaCyc, so a group may be only a fragment of its pathway.

1. Fatty acid  CoA ligase  hexadecanoate (FACOAL160), EC 6.2.1.3
   ATP + CoA + Hexadecanoate (n-C16:0) => AMP + Palmitoyl-CoA (n-C16:0CoA) + Diphosphate  (cytosol)
   Genes: WP_089215041.1 or WP_089215319.1 or WP_089215354.1 or WP_089215627.1 or WP_089216013.1

2. Fatty acid  CoA ligase  hexadecenoate (FACOAL161)
   ATP + CoA + Hexadecenoate (n-C16:1) => AMP + Hexadecenoyl-CoA (n-C16:1CoA) + Diphosphate  (cytosol)
   Genes: WP_089215041.1 or WP_089215319.1 or WP_089215627.1

3. Fatty acid  CoA ligase  octadecenoate (FACOAL181)
   ATP + CoA + Octadecenoate (n-C18:1) => AMP + Octadecenoyl-CoA (n-C18:1CoA) + Diphosphate  (cytosol)
   Genes: WP_089215041.1 or WP_089215319.1 or WP_089215627.1

4. Fatty-acid--CoA ligase (octanoate) (FACOAL80), EC 6.2.1.3
   ATP + CoA + Octanoate (n-C8:0) => AMP + Octanoyl-CoA (n-C8:0CoA) + Diphosphate  (cytosol)
   Genes: WP_089215354.1